Organism: Anaerococcus tetradius. Proteins placed by automatic annotation (unreviewed entries).

Other members. Genes: HMPREF3200_00935 (A0A133KF24)

Pathway: guanine degradation (purine metabolism) in Anaerococcus tetradius.
